Organism: Sinorhizobium glycinis. Proteins placed by automatic annotation (unreviewed entries).

Sub-pathway: (S)-malate from isocitrate
Step 2 of 2: malate synthase (EC 2.3.3.9). Genes: glcB (AU381_06775, A0A178XUD5)
  glyoxylate + acetyl-CoA + H2O = (S)-malate + CoA + H(+) [RHEA:18181]

Pathway: glyoxylate cycle (carbohydrate metabolism) in Sinorhizobium glycinis.
